1,6-anhydro-N-acetylmuramate degradation in Halopseudomonas salegens

Class: Amino-sugar metabolism. Proteins placed by automatic annotation (unreviewed entries).

Member: anhydro-N-acetylmuramic acid kinase (EC 2.7.1.170). Genes: anmK (SAMN05216210_0152, A0A1H2DZR0)
  1,6-anhydro-N-acetyl-beta-muramate + ATP + H2O = N-acetyl-D-muramate 6-phosphate + ADP + H(+) [RHEA:24952]
